Organism: Glycine max
Source: MapMan bin assignment (MapMan store resource 533)

Subgroup 1 (2):
- glyma.18g027700
- LOC100779239 (defensin-like protein)

Subgroup 2 (7):
LOC547843, LOC547938, LOC100798577, LOC100306228, LOC100788332, glyma.04g205200, LOC102666433

Subgroup 3 (11):
- glyma.06g244000
- glyma.06g244500
- glyma.06g244700
- glyma.06g272000
- glyma.06g272100
- glyma.08g228400
- glyma.12g142600
- glyma.15g164300
- glyma.15g164400
- glyma.u043800
- LOC100812654 (defensin-like protein 183)

MapMan bin: External stimuli response > pathogen > defense mechanisms > defensin activities
Identifier: 26.9.3.2
Parent bin: External stimuli response > pathogen > defense mechanisms
Child terms with annotated genes: External stimuli response > pathogen > defense mechanisms > defensin activities > defensin (PDF1) (2); External stimuli response > pathogen > defense mechanisms > defensin activities > defensin (PDF2) (7); External stimuli response > pathogen > defense mechanisms > defensin activities > defensin (PDF3) (11)
